Organism: Homo sapiens
Evidence: text mining, prediction, high-throughput screens or automatic expansion of pathway diagrams; not curated as such by hand

Text-mined or predicted regulation:
Transcription factors without a cited paper, each regulates transcription of [this gene product]: CTCF, EGR1, ETS1, FOS, FOXA1, HNF4A, ZNF263 [PAZAR, DoRothEA confidence D]; GATA2, JUN, TAL1 [ENCODE-proximal]; NR2C2 [ReMap, DoRothEA confidence D]

Intercellular roles and location: intracellular

Target: BSDC1
Identifier: Q9NW68
Protein name: BSD domain-containing protein 1